One subsystem of EMBL GEMs Gillisia limnaea DSM 15749, a genome-scale metabolic model of Gillisia limnaea DSM 15749: 13 reactions and 16 genes.
The model file names no subsystems; reactions are grouped by the subsystem or pathway that their identifiers have in BiGG, VMH, KEGG or MetaCyc, so a group may be only a fragment of its pathway.

1. Aspartate kinase, EC 2.7.2.4
   L-Aspartate + ATP ⇌ 4-Phospho-L-aspartate + ADP  (cytosol)
   Genes: WP_006987135.1 or WP_006987399.1

2. Aspartate-semialdehyde dehydrogenase, EC 1.2.1.11
   L-Aspartate 4-semialdehyde + NADP+ + Phosphate ⇌ 4-Phospho-L-aspartate + H+ + NADPH  (cytosol)
   Genes: WP_006988984.1

3. L-allo-threonine dehydrogenase, EC 1.1.1.381
   L-Allo-threonine + NADP+ ⇌ L-2-Amino-3-oxobutanoate + H+ + NADPH  (cytosol)
   Genes: WP_006987241.1 or WP_006989111.1

4. Homoserine dehydrogenase (NADPH), EC 1.1.1.3
   L-Homoserine + NADP+ ⇌ L-Aspartate 4-semialdehyde + H+ + NADPH  (cytosol)
   Genes: WP_006987399.1

5. Dihydrodipicolinate synthase
   L-Aspartate 4-semialdehyde + Pyruvate → 2,3-Dihydrodipicolinate + H+ + 2 H2O  (cytosol)
   Genes: WP_006989981.1

6. Dihydrodipicolinate reductase (NADPH), EC 1.3.1.26
   2,3-Dihydrodipicolinate + H+ + NADPH → NADP+ + 2,3,4,5-Tetrahydrodipicolinate  (cytosol)
   Genes: WP_006987283.1

7. Tetrahydrodipicolinate succinylase, EC 2.3.1.117
   H2O + Succinyl-CoA + 2,3,4,5-Tetrahydrodipicolinate → CoA + N-Succinyl-2-L-amino-6-oxoheptanedioate  (cytosol)
   Genes: WP_006987327.1 or WP_006987414.1 or WP_006987704.1

8. Succinyldiaminopimelate transaminase, EC 2.6.1.17
   2-Oxoglutarate + N-Succinyl-LL-2,6-diaminoheptanedioate ⇌ L-Glutamate + N-Succinyl-2-L-amino-6-oxoheptanedioate  (cytosol)
   Genes: WP_006988134.1

9. Homoserine kinase, EC 2.7.1.39
   ATP + L-Homoserine → ADP + H+ + O-Phospho-L-homoserine  (cytosol)
   Genes: WP_006987398.1

10. Threonine synthase, EC 4.2.3.1
   H2O + O-Phospho-L-homoserine → Phosphate + L-Threonine  (cytosol)
   Genes: WP_006987397.1

11. Succinyl-diaminopimelate desuccinylase, EC 3.5.1.18
   H2O + N-Succinyl-LL-2,6-diaminoheptanedioate → LL-2,6-Diaminoheptanedioate + Succinate  (cytosol)
   Genes: WP_006987633.1

12. Diaminopimelate epimerase, EC 5.1.1.7
   LL-2,6-Diaminoheptanedioate ⇌ Meso-2,6-Diaminoheptanedioate  (cytosol)
   Genes: WP_006988268.1

13. Diaminopimelate decarboxylase, EC 4.1.1.20
   Meso-2,6-Diaminoheptanedioate + H+ → CO2 + L-Lysine  (cytosol)
   Genes: WP_006987688.1

Subsystem: Threonine and Lysine Metabolism